Organism: Mixia osmundae IAM 14324. Proteins placed by automatic annotation (unreviewed entries).

Sub-pathway: D-ribose 5-phosphate from D-ribulose 5-phosphate (non-oxidative stage)
Step 1 of 1: ribose-5-phosphate isomerase (EC 5.3.1.6). Genes: Mo01562 (E5Q_01562, G7DWE7), Mo06212 (E5Q_06212, G7E8P3)
  aldehydo-D-ribose 5-phosphate = D-ribulose 5-phosphate [RHEA:14657]

Sub-pathway: D-glyceraldehyde 3-phosphate and beta-D-fructose 6-phosphate from D-ribose 5-phosphate and D-xylulose 5-phosphate (non-oxidative stage)
Step 2 of 3: transaldolase (EC 2.2.1.2). Genes: Mo06647 (E5Q_06647, G7EAT4)
  D-sedoheptulose 7-phosphate + D-glyceraldehyde 3-phosphate = D-erythrose 4-phosphate + beta-D-fructose 6-phosphate [RHEA:17053]

Sub-pathway: D-ribulose 5-phosphate from D-glucose 6-phosphate (oxidative stage)
Step 1 of 3: glucose-6-phosphate dehydrogenase (NADP(+)) (EC 1.1.1.49); glucose-6-phosphate dehydrogenase [NAD(P)(+)] (EC 1.1.1.363). Genes: Mo05781 (E5Q_05781, G7E8D2)
  D-glucose 6-phosphate + NADP(+) = 6-phospho-D-glucono-1,5-lactone + NADPH + H(+) [RHEA:15841]
Step 3 of 3: phosphogluconate dehydrogenase (NADP(+)-dependent, decarboxylating) (EC 1.1.1.44). Genes: Mo04633 (E5Q_04633, G7E543), Mo04634 (E5Q_04634, G7E544)
  6-phospho-D-gluconate + NADP(+) = D-ribulose 5-phosphate + CO2 + NADPH [RHEA:10116]

Sub-pathway: D-xylulose 5-phosphate from D-ribulose 5-phosphate (non-oxidative stage)
Step 1 of 1: ribulose-phosphate 3-epimerase (EC 5.1.3.1). Genes: Mo05140 (E5Q_05140, G7E6J4)
  D-ribulose 5-phosphate = D-xylulose 5-phosphate [RHEA:13677]

Pathway: pentose phosphate pathway (carbohydrate degradation) in Mixia osmundae IAM 14324.
